# C5-Branched dibasic acid metabolism - Corynebacterium appendicis
KEGG pathway capp00660
Organism: Corynebacterium appendicis (Prokaryotes > Bacteria > Actinomycetota > Corynebacterium)
Projected from a reference pathway through KEGG orthologs, so not all of it need apply to this organism.
Class: Metabolism > Carbohydrate metabolism

Isoleucine biosynthesis, pyruvate => 2-oxobutanoate (module M00535, partly present)
1) Pyruvate => (R)-2-Methylmalate. Reaction R07399. No gene is listed for this step.
2) (R)-2-Methylmalate <=> 2-Methylmaleate. (R)-2-Methylmalate <=> 2-Methylmaleate + H2O (R03896, EC 4.2.1.35). Catalysed by 3-isopropylmalate/(R)-2-methylmalate dehydratase large subunit: leuC (CAPP_05325); 3-isopropylmalate/(R)-2-methylmalate dehydratase small subunit: leuD (CAPP_05330).
3) 2-Methylmaleate <=> D-erythro-3-Methylmalate. 2-Methylmaleate + H2O <=> D-erythro-3-Methylmalate (R03898, EC 4.2.1.35). Catalysed by 3-isopropylmalate/(R)-2-methylmalate dehydratase large subunit: leuC; 3-isopropylmalate/(R)-2-methylmalate dehydratase small subunit: leuD.
4) D-erythro-3-Methylmalate <=> 2-Oxobutanoate. 2-Oxobutanoate + CO2 + NADH + H+ <=> D-erythro-3-Methylmalate + NAD+ (R00994, EC 1.1.1.85). Catalysed by 3-isopropylmalate dehydrogenase: leuB (CAPP_05225).

Further reactions
- Pyruvate => (S)-2-Acetolactate. (S)-2-Acetolactate + CO2 <=> 2 Pyruvate (R00226, EC 2.2.1.6). Catalysed by acetolactate synthase I/II/III large subunit: ilvI (CAPP_03545), ilvB (CAPP_05175), alsS (CAPP_10875); acetolactate synthase I/III small subunit: ilvH (CAPP_05180).
- (S)-2-Acetolactate => (R)-Acetoin. (S)-2-Acetolactate <=> (R)-Acetoin + CO2 (R02948, EC 4.1.1.5). Catalysed by acetolactate decarboxylase: alsD (CAPP_02435).
